Pathway: Aminobenzoate degradation - Cupriavidus nantongensis
KEGG pathway cnan00627
Organism: Cupriavidus nantongensis (Prokaryotes > Bacteria > Betaproteobacteria > Cupriavidus)
Derived from the reference map by orthology, which does not show that the pathway is active here.
Class: Metabolism > Xenobiotics biodegradation and metabolism

[Reactions]
  Anthranilate => Anthraniloyl-CoA. ATP + Anthranilate + CoA <=> AMP + Diphosphate + Anthraniloyl-CoA (R00982, EC 6.2.1.32). Catalysed by 2-aminobenzoate-CoA ligase: A2G96_15670.
  Anthraniloyl-CoA => 2-Amino-5-oxocyclohex-1-enecarbonyl-CoA. Anthraniloyl-CoA + Oxygen + 2 NADH + 2 H+ <=> 2-Amino-5-oxocyclohex-1-enecarbonyl-CoA + H2O + 2 NAD+ (R03998, EC 1.14.13.40). Catalysed by anthraniloyl-CoA monooxygenase: A2G96_15690.
  Anthraniloyl-CoA => 2-Amino-5-oxocyclohex-1-enecarbonyl-CoA. Anthraniloyl-CoA + Oxygen + 2 NADPH + 2 H+ <=> 2-Amino-5-oxocyclohex-1-enecarbonyl-CoA + H2O + 2 NADP+ (R03999, EC 1.14.13.40). Catalysed by anthraniloyl-CoA monooxygenase: A2G96_15690.
  Benzoyl phosphate => Benzoate. Benzoyl phosphate + H2O <=> Benzoate + Orthophosphate (R01421, EC 3.6.1.7). Catalysed by acylphosphatase: A2G96_20425.
  Benzoate => Benzoyl-CoA. ATP + Benzoate + CoA <=> AMP + Diphosphate + Benzoyl-CoA (R01422, EC 6.2.1.25). Catalysed by benzoate-CoA ligase: A2G96_24400, A2G96_10140.
  4-Hydroxy-3-methoxy-benzaldehyde => Vanillate. 4-Hydroxy-3-methoxy-benzaldehyde + NAD+ + H2O <=> Vanillate + NADH + H+ (R05699, EC 1.2.1.67). Catalysed by vanillin dehydrogenase: A2G96_30275.
  Vanillate => 3,4-Dihydroxybenzoate. Vanillate + Oxygen + NADH + H+ <=> 3,4-Dihydroxybenzoate + NAD+ + H2O + Formaldehyde (R05274, EC 1.14.13.82). Catalysed by vanillate monooxygenase ferredoxin subunit: A2G96_30295.
  4-Hydroxybenzaldehyde => 4-Hydroxybenzoate. 4-Hydroxybenzaldehyde + NAD+ + H2O <=> 4-Hydroxybenzoate + NADH + H+ (R01293, EC 1.2.1.28). Catalysed by benzaldehyde dehydrogenase (NAD): A2G96_06570.
  4-Hydroxyphenylglyoxylate => 4-Hydroxybenzaldehyde. 4-Hydroxyphenylglyoxylate <=> 4-Hydroxybenzaldehyde + CO2 (R02672, EC 4.1.1.7). Catalysed by benzoylformate decarboxylase: A2G96_06565.
  alpha-Oxo-benzeneacetic acid => Benzaldehyde. alpha-Oxo-benzeneacetic acid <=> Benzaldehyde + CO2 (R01764, EC 4.1.1.7). Catalysed by benzoylformate decarboxylase: A2G96_06565.
  Benzaldehyde => Benzoate. Benzaldehyde + NAD+ + H2O <=> Benzoate + NADH + H+ (R01419, EC 1.2.1.28). Catalysed by benzaldehyde dehydrogenase (NAD): A2G96_06570.
  Phenol => 4-Hydroxybenzoate. 4-Hydroxybenzoate <=> Phenol + CO2 (R01238, EC 4.1.1.61). Catalysed by flavin prenyltransferase: A2G96_20540.
  Crotonoyl-CoA => (S)-3-Hydroxybutanoyl-CoA. (S)-3-Hydroxybutanoyl-CoA <=> Crotonoyl-CoA + H2O (R03026, EC 4.2.1.17). Catalysed by enoyl-CoA hydratase: A2G96_20335.
  Thiobenzamide => Thiobenzamide S-oxide. Thiobenzamide + Oxygen + NADPH + H+ <=> Thiobenzamide S-oxide + NADP+ + H2O (R07836, EC 1.14.13.-). Catalysed by monooxygenase: A2G96_06750.
  Thiobenzamide S-oxide => Thiobenzamide S,S-dioxide. Thiobenzamide S-oxide + NADPH + H+ + Oxygen <=> Thiobenzamide S,S-dioxide + NADP+ + H2O (R07837, EC 1.14.13.-). Catalysed by monooxygenase: A2G96_06750.
  Benzamide => Benzoate. Benzamide + H2O <=> Benzoate + Ammonia (R05590, EC 3.5.1.4). Catalysed by amidase: A2G96_24650, A2G96_29665.
  3-Hydroxyaminophenol <=> Aminohydroquinone (R06988, EC 5.4.4.3). Catalysed by 3-(hydroxyamino)phenol mutase: glnA (A2G96_15115).
  3-Hydroxyaminophenol <=> 4-Aminocatechol (R09284, EC 5.4.4.3). Catalysed by 3-(hydroxyamino)phenol mutase: glnA.
